Organism: Pandoraea bronchicola. Proteins placed by automatic annotation (unreviewed entries).

Sub-pathway: dUMP from dCTP (dUTP route)
Step 1 of 2: dCTP deaminase (EC 3.5.4.13). Genes: dcd (PBR20603_03095, A0A5E5BXQ5)
  dCTP + H2O + H(+) = dUTP + NH4(+) [RHEA:22680]
Step 2 of 2: dUTP diphosphatase (EC 3.6.1.23). Genes: dut (PBR20603_02457, A0A5E5BTP0)
  dUTP + H2O = dUMP + diphosphate + H(+) [RHEA:10248]

Pathway: dUMP biosynthesis (pyrimidine metabolism) in Pandoraea bronchicola.
